Organism: Vibrio genomosp. F10. Proteins placed by automatic annotation (unreviewed entries).

Sub-pathway: acetyl-CoA from acetate
Step 1 of 2: acetate kinase (EC 2.7.2.1). Genes: ackA (A6E14_05190, A0A1B9R2N0), ackA (A6E14_17150, A0A1B9R372)
  acetate + ATP = acetyl phosphate + ADP [RHEA:11352]
Step 2 of 2: phosphate acetyltransferase (EC 2.3.1.8). Genes: A6E14_05185 (A0A1B9R207)
  acetyl-CoA + phosphate = acetyl phosphate + CoA [RHEA:19521]

Pathway: acetyl-CoA biosynthesis (metabolic intermediate biosynthesis) in Vibrio genomosp. F10.
